A KEGG organism pathway
Organism: Caminibacter mediatlanticus (Prokaryotes > Bacteria > Campylobacterota > Caminibacter)
The steps and any description are KEGG's general ones. This genome's genes are matched to them by orthology.

Reaction sequence 1
1) Phosphoenolpyruvate + D-Erythrose 4-phosphate => 2-Dehydro-3-deoxy-D-arabino-heptonate 7-phosphate. Phosphoenolpyruvate + D-Erythrose 4-phosphate + H2O <=> 2-Dehydro-3-deoxy-D-arabino-heptonate 7-phosphate + Orthophosphate (R01826, EC 2.5.1.54). Catalysed by 3-deoxy-7-phosphoheptulonate synthase: aroF (FE773_03430).
2) 2-Dehydro-3-deoxy-D-arabino-heptonate 7-phosphate => 3-Dehydroquinate. 2-Dehydro-3-deoxy-D-arabino-heptonate 7-phosphate <=> 3-Dehydroquinate + Orthophosphate (R03083, EC 4.2.3.4). Catalysed by 3-dehydroquinate synthase: FE773_08100.
3) 3-Dehydroquinate <=> 3-Dehydroshikimate. 3-Dehydroquinate <=> 3-Dehydroshikimate + H2O (R03084, EC 4.2.1.10). Catalysed by 3-dehydroquinate dehydratase II: aroQ (FE773_03890).
4) 3-Dehydroshikimate <=> Shikimate. Shikimate + NADP+ <=> 3-Dehydroshikimate + NADPH + H+ (R02413, EC 1.1.1.25). Catalysed by shikimate dehydrogenase: FE773_06300.
5) Shikimate => Shikimate 3-phosphate. ATP + Shikimate <=> ADP + Shikimate 3-phosphate (R02412, EC 2.7.1.71). Catalysed by shikimate kinase: FE773_08700.
6) Shikimate 3-phosphate <=> 5-O-(1-Carboxyvinyl)-3-phosphoshikimate. Phosphoenolpyruvate + Shikimate 3-phosphate <=> Orthophosphate + 5-O-(1-Carboxyvinyl)-3-phosphoshikimate (R03460, EC 2.5.1.19). Catalysed by 3-phosphoshikimate 1-carboxyvinyltransferase: aroA (FE773_06270).
7) 5-O-(1-Carboxyvinyl)-3-phosphoshikimate => Chorismate. 5-O-(1-Carboxyvinyl)-3-phosphoshikimate <=> Chorismate + Orthophosphate (R01714, EC 4.2.3.5). Catalysed by chorismate synthase: aroC (FE773_00490).

Reaction sequence 2
1) Chorismate => Anthranilate. Chorismate + Ammonia <=> Anthranilate + Pyruvate + H2O (R00985, EC 4.1.3.27). Catalysed by anthranilate synthase component I: FE773_06310; anthranilate synthase component II: FE773_04925. Alternatively: Chorismate + L-Glutamine <=> Anthranilate + Pyruvate + L-Glutamate (R00986, EC 4.1.3.27). Catalysed by anthranilate synthase component I: FE773_06310; anthranilate synthase component II: FE773_04925.
2) Anthranilate <=> N-(5-Phospho-D-ribosyl)anthranilate. N-(5-Phospho-D-ribosyl)anthranilate + Diphosphate <=> Anthranilate + 5-Phospho-alpha-D-ribose 1-diphosphate (R01073, EC 2.4.2.18). Catalysed by anthranilate phosphoribosyltransferase: trpD (FE773_05510).
3) N-(5-Phospho-D-ribosyl)anthranilate <=> 1-(2-Carboxyphenylamino)-1-deoxy-D-ribulose 5-phosphate (R03509, EC 5.3.1.24). Catalysed by phosphoribosylanthranilate isomerase: FE773_03080.
4) 1-(2-Carboxyphenylamino)-1-deoxy-D-ribulose 5-phosphate <=> Indoleglycerol phosphate. 1-(2-Carboxyphenylamino)-1-deoxy-D-ribulose 5-phosphate <=> Indoleglycerol phosphate + CO2 + H2O (R03508, EC 4.1.1.48). Catalysed by indole-3-glycerol phosphate synthase: trpC (FE773_05240).
5) Indoleglycerol phosphate <=> L-Tryptophan. L-Serine + Indoleglycerol phosphate <=> L-Tryptophan + D-Glyceraldehyde 3-phosphate + H2O (R02722, EC 4.2.1.20). Catalysed by tryptophan synthase alpha chain: trpA (FE773_04790); tryptophan synthase beta chain: trpB (FE773_06235).

Reaction sequence 3
1) Chorismate <=> Prephenate (R01715, EC 5.4.99.5). Catalysed by chorismate mutase / prephenate dehydratase: pheA (FE773_04540).
2) Prephenate <=> 3-(4-Hydroxyphenyl)pyruvate. Prephenate + NAD+ <=> 3-(4-Hydroxyphenyl)pyruvate + CO2 + NADH + H+ (R01728, EC 1.3.1.12). Catalysed by prephenate dehydrogenase: FE773_02645.
3) 3-(4-Hydroxyphenyl)pyruvate <=> L-Tyrosine. L-Tyrosine + 2-Oxoglutarate <=> 3-(4-Hydroxyphenyl)pyruvate + L-Glutamate (R00734, EC 2.6.1.1, 2.6.1.9). Catalysed by aspartate aminotransferase: FE773_06805; histidinol-phosphate aminotransferase: FE773_04545.

Further reactions
  Prephenate => Phenylpyruvate. Prephenate <=> Phenylpyruvate + H2O + CO2 (R01373, EC 4.2.1.51). Catalysed by chorismate mutase / prephenate dehydratase: pheA.
  Phenylpyruvate <=> L-Phenylalanine. L-Phenylalanine + 2-Oxoglutarate <=> Phenylpyruvate + L-Glutamate (R00694, EC 2.6.1.1, 2.6.1.9). Catalysed by aspartate aminotransferase: FE773_06805; histidinol-phosphate aminotransferase: FE773_04545.
  L-Arogenate => L-Phenylalanine. L-Arogenate <=> L-Phenylalanine + H2O + CO2 (R00691, EC 4.2.1.51). Catalysed by chorismate mutase / prephenate dehydratase: pheA.
  Indoleglycerol phosphate <=> Indole. Indoleglycerol phosphate <=> Indole + D-Glyceraldehyde 3-phosphate (R02340, EC 4.2.1.20). Catalysed by tryptophan synthase alpha chain: trpA; tryptophan synthase beta chain: trpB.
  Indole => L-Tryptophan. L-Serine + Indole <=> L-Tryptophan + H2O (R00674, EC 4.2.1.20). Catalysed by tryptophan synthase alpha chain: trpA; tryptophan synthase beta chain: trpB.

This pathway is Phenylalanine, tyrosine and tryptophan biosynthesis - Caminibacter mediatlanticus.
KEGG pathway cmed00400
Class: Metabolism > Amino acid metabolism

Modules complete in this genome
  Shikimate pathway, phosphoenolpyruvate + erythrose-4P => chorismate (M00022)
  Tryptophan biosynthesis, chorismate => tryptophan (M00023)
